A KEGG organism pathway
Organism: Thermoanaerobacterium thermosaccharolyticum DSM 571 (Prokaryotes > Bacteria > Clostridia > Thermoanaerobacterium)
Projected from a reference pathway through KEGG orthologs, so not all of it need apply to this organism.

Genes
* Tthe_1930: Beta-galactosidase trimerisation domain protein [K01190; EC 3.2.1.23]
* Tthe_0645: Beta-mannosidase [K01192; EC 3.2.1.25]
* Tthe_0662: Alpha-L-fucosidase [K01206; EC 3.2.1.51]

Name of this pathway: Other glycan degradation - Thermoanaerobacterium thermosaccharolyticum DSM 571
KEGG pathway ttm00511
Class: Metabolism > Glycan biosynthesis and metabolism
